Galactose metabolism - Lentzea sp. JNUCC 0626
KEGG pathway lent00052
Organism: Lentzea sp. JNUCC 0626 (Prokaryotes > Bacteria > Actinomycetota > Lentzea)
The steps and any description are KEGG's general ones. This genome's genes are matched to them by orthology.
Only part of this genome's gene assignments is listed here.
Class: Metabolism > Carbohydrate metabolism

Reactions
- D-Galactonate => 2-Dehydro-3-deoxy-D-galactonate. D-Galactonate <=> 2-Dehydro-3-deoxy-D-galactonate + H2O (R03033, EC 4.2.1.6). Catalysed by galactonate dehydratase: dgoD (JNUCC0626_15015).
- D-Galactose <=> D-Tagatose (R13545, EC 5.3.1.4). Catalysed by L-arabinose isomerase: araA (JNUCC0626_03740).
